L-glutamate degradation via mesaconate pathway in Aspergillus fischeri NRRL 181

Class: Amino-acid degradation. Proteins placed by automatic annotation (unreviewed entries).

Sub-pathway: acetate and pyruvate from L-glutamate
Step 2 of 4: methylaspartate ammonia-lyase (EC 4.3.1.2). Genes: NFIA_001410 (A1DJA4)
  (2S,3S)-3-methyl-L-aspartate = mesaconate + NH4(+) [RHEA:12829]
